MapMan bin: Cell cycle organisation > organelle division > plastid division > peptidoglycan system > UDP-N-acetylmuramic acid pentapeptide formation > enzyme MurE
Species: Saccharum spontaneum
Database: MapMan bin assignment (PLAZA 5.0)
Identifier: 13.6.1.8.2.3
Parent bin: Cell cycle organisation > organelle division > plastid division > peptidoglycan system > UDP-N-acetylmuramic acid pentapeptide formation

Genes assigned to this bin (4):
Sspon.01G0013910-1A, Sspon.01G0013910-2B, Sspon.01G0013910-3C, Sspon.01G0013910-4D
